Organism: Arabidopsis thaliana
Source: MapMan bin assignment (Mercator4 X4, Ensembl Plants 39)

Genes assigned to this bin (1):
- YP_009243659

MapMan bin: Cellular respiration > oxidative phosphorylation > cytochrome c oxidase complex > components > COX2 component
Identifier: 2.4.5.1.2
Parent bin: Cellular respiration > oxidative phosphorylation > cytochrome c oxidase complex > components
